D-ribose degradation in Companilactobacillus halodurans

Class: Carbohydrate metabolism. Proteins placed by automatic annotation (unreviewed entries).

Sub-pathway: D-ribose 5-phosphate from beta-D-ribopyranose
Step 1 of 2: D-ribose pyranase (EC 5.4.99.62). Genes: rbsD (FHL05_09260, A0A5P0ZYF9)
  beta-D-ribopyranose = beta-D-ribofuranose [RHEA:25432]
Step 2 of 2: ribokinase (EC 2.7.1.15). Genes: rbsK (FHL05_09265, A0A5P0ZNU7)
  D-ribose + ATP = D-ribose 5-phosphate + ADP + H(+) [RHEA:13697]

Not placed at a step:
Member: tagatose-6-phosphate kinase (EC 2.7.1.144); deoxyribokinase (EC 2.7.1.229). Genes: rbsK (FHL05_11255, A0A5P0ZR32)
  D-tagatofuranose 6-phosphate + ATP = D-tagatofuranose 1,6-bisphosphate + ADP + H(+) [RHEA:12420]
  2-deoxy-D-ribose + ATP = 2-deoxy-D-ribose 5-phosphate + ADP + H(+) [RHEA:30871]
